CTP biosynthesis via de novo pathway in Corynebacterium sanguinis

Class: Pyrimidine metabolism. Proteins placed by automatic annotation (unreviewed entries).

Sub-pathway: UDP from UMP (UMPK route)
Step 1 of 1: UMP kinase (EC 2.7.4.22). Genes: pyrH (H0H28_09180, A0A6C1U363)
  UMP + ATP = UDP + ADP [RHEA:24400]

Sub-pathway: CTP from UDP
Step 2 of 2: CTP synthase (glutamine hydrolyzing) (EC 6.3.4.2). Genes: pyrG (H0H28_04760, A0A838WVL2)
  UTP + L-glutamine + ATP + H2O = CTP + L-glutamate + ADP + phosphate + 2 H(+) [RHEA:26426]
  L-glutamine + H2O = L-glutamate + NH4(+) [RHEA:15889]
  UTP + NH4(+) + ATP = CTP + ADP + phosphate + 2 H(+) [RHEA:16597]
